EMBL GEMs Anaplasma marginale str Florida, a genome-scale metabolic model of Anaplasma marginale str Florida: subsystems with one or two reactions
The model file names no subsystems; reactions are grouped by the subsystem or pathway that their identifiers have in BiGG, VMH, KEGG or MetaCyc, so a group may be only a fragment of its pathway.

Transport, Outer Membrane
1. 2-oxobutanoate transport via diffusion (extracellular to periplasm) (2OBUTtex)
   2-Oxobutanoate [extracellular space] <=> 2-Oxobutanoate [periplasm]

Lipids
1. Acetyl CoA C acyltransferase  decanoyl CoA (ACACT5r_1), EC 2.3.1.16
   Acetyl-CoA + Decanoyl CoA <=> 3-Oxododecanoyl-CoA + CoA  (cytosol)
2. Acyl CoA dehydrogenase  decanoyl CoA (ACOAD4_1), EC 1.1.1, 1.3.99.3
   NAD+ + Decanoyl CoA <=> Trans-Dec-2-enoyl-CoA + H+ + NADH  (cytosol)

Nucleotides
1. Adenylate kinase (d form) (ADKd)
   DAMP + DATP <=> 2 DADP  (cytosol)
   Genes: WP_010268066.1
2. Adenylate kinase (CYTK2_1)
   CTP + DCMP <=> CDP + DCDP  (cytosol)

Coenzymes and prosthetic groups
1. 4 amino 5 hydroxymethyl 2 methylpyrimidine synthetase (AHMMPS_1)
   5-amino-1-(5-phospho-D-ribosyl)imidazole + H2O => 4-Amino-5-hydroxymethyl-2-methylpyrimidine + Glycolaldehyde + 0.5 O2 + Phosphate  (cytosol)
   Genes: WP_012658904.1

Purine metabolism
1. AICART2, EC 6.3.4.23
   5-Amino-1-(5-Phospho-D-ribosyl)imidazole-4-carboxamide + ATP + Formate => ADP + 5-Formamido-1-(5-phospho-D-ribosyl)imidazole-4-carboxamide + Phosphate  (cytosol)

Purine metabolism (De novo)
1. Phosphoribosylaminoimidazole carboxylase  ATP dependent (AIRC1)
   5-amino-1-(5-phospho-D-ribosyl)imidazole + ATP + CO2 + H2O => 5-amino-1-(5-phospho-D-ribosyl)imidazole-4-carboxylate + ADP + 2 H+ + Phosphate  (cytosol)
   Genes: WP_010262250.1 and WP_029209833.1

TCA cycle
1. Pyruvate dehydrogenase (dihydrolipoamide dehydrogenase) reversible (PDHcr), EC 1.8.1.4
   NAD+ + Dihydrolipoamide => H+ + NADH + Lipoamide  (cytosol)
   Genes: WP_010267870.1
2. Oxoglutarate dehydrogenase (lipoamide) (AKGDa), EC 1.2.4.2
   2-Oxoglutarate + H+ + Lipoamide <=> CO2 + S Succinyldihydrolipoamide  (cytosol)
   Genes: WP_012658894.1

Alanine and Aspartate Metabolism
1. Alanine racemase (ALAR), EC 5.1.1.1
   L-Alanine <=> D-Alanine  (cytosol)
2. Aspartate transaminase (ASPTA), EC 2.6.1.1
   2-Oxoglutarate + L-Aspartate <=> L-Glutamate + Oxaloacetate  (cytosol)
   Genes: WP_037348537.1

ARG transport
1. Arginine/ornithine antiporter (ARGORNt7)
   Ornithine [cytosol] + L-Arginine [extracellular space] <=> L-Arginine [cytosol] + Ornithine [extracellular space]

Aromatic Compound degradation
1. Benzoylsuccinyl-CoA thiolase (BSCT)
   CoA + 4 H+ + O-Succinylbenzoyl-CoA <=> Succinyl-CoA + Benzoyl-CoA  (cytosol)
2. Succinyl:benzoate CoA transferase (SUCBZT1)
   4 H+ + Succinyl-CoA + Benzoate <=> Succinate + Benzoyl-CoA  (cytosol)

Nitrogen metabolism
1. Carbamate kinase (CBMKr), EC 2.7.2.2
   ATP + CO2 + Ammonium <=> ADP + Carbamoyl phosphate + 2 H+  (cytosol)

Secondary transporters
1. Chorismate transport inout via proton symport (CHORt2)
   H+ [extracellular space] + Chorismate [extracellular space] <=> Chorismate [cytosol] + H+ [cytosol]

Pyrimidine metabolism
1. DCTP deaminase (DCTPD2), EC 3.5.4.13
   CTP + H+ + H2O => Ammonium + UTP  (cytosol)
   Genes: WP_010262785.1
2. Thymidylate synthase (FAD dependent) (TMDS3), EC 2.1.1.148
   DUMP + H+ + 5,10-Methylenetetrahydrofolate + NADPH => DTMP + NADP+ + 5,6,7,8-Tetrahydrofolate  (cytosol)
   Genes: WP_010262847.1

Folate biosynthesis
1. Dihydroneopterin aldolase (DHNPA_1)
   Dihydroneopterin => Glycolaldehyde + 2 Amino 4 hydroxy 6 hydroxymethyl 7 8 dihydropteridine  (cytosol)
   Genes: WP_010265742.1
2. Dihydropteroate synthase (DHPS)
   4-Aminobenzoate + 2 Amino 4 hydroxy 6 hydroxymethyl 7 8 dihydropteridine => Dihydropteroate + H2O  (cytosol)
   Genes: WP_037349481.1

Lysine metabolism
1. D Lysine2 oxoglutarate aminotransferase (DLYSOXGAT)
   2-Oxoglutarate + D-Lysine <=> D-Glutamate + 6-Amino-2-oxohexanoate  (cytosol)
2. D Lysinepyruvate aminotransferase (DLYSPYRAT)
   Pyruvate + D-Lysine <=> D-Alanine + 6-Amino-2-oxohexanoate  (cytosol)

Methane metabolism
1. Formate dehydrogenase (FDH), EC 1.2.1.2
   Formate + NAD+ => CO2 + NADH  (cytosol)

Glycine, serine and threonine metabolism
1. Glycine-cleavage complex (GCCa), EC 1.4.4.2
   Glycine + H+ + Lipoylprotein => CO2 + S Aminomethyldihydrolipoylprotein  (cytosol)

One carbon pool by folate
1. Glycine cleavage complex (GCCb), EC 2.1.2.10
   5,6,7,8-Tetrahydrofolate + S Aminomethyldihydrolipoylprotein => 5,10-Methylenetetrahydrofolate + Ammonium + Dihydrolipolprotein  (cytosol)

Glycine and Serine Metabolism
1. Glycine hydroxymethyltransferase, reversible (GHMT2r), EC 2.1.2.1
   L-Serine + 5,6,7,8-Tetrahydrofolate <=> Glycine + H2O + 5,10-Methylenetetrahydrofolate  (cytosol)
   Genes: WP_010267094.1
2. D-serine deaminase (SERD_D), EC 4.3.1.18
   D-Serine => Ammonium + Pyruvate  (cytosol)

Glutamate metabolism
1. Glutamine synthetase (GLNS), EC 6.3.1.2
   ATP + L-Glutamate + Ammonium => ADP + L-Glutamine + H+ + Phosphate  (cytosol)
   Genes: WP_010266269.1 or WP_010267148.1

Putative Transporters
1. 4-aminobutyrate/glutamate antiport (GLUABUTt7)
   4-Aminobutanoate [cytosol] + L-Glutamate [extracellular space] <=> L-Glutamate [cytosol] + 4-Aminobutanoate [extracellular space]

Butanoate metabolism
1. HCO3 equilibration reaction (HCO3E), EC 4.2.1.1
   CO2 + H2O <=> H+ + Bicarbonate  (cytosol)
   Genes: none (spontaneous)

Central Metabolism
1. Isobutyryl-CoA mutase (IBTMr), EC 5.4.99.13
   Butanoyl-CoA <=> Isobutyryl-CoA  (cytosol)
2. Pyruvate,phosphate dikinase. (PPDK), EC 2.7.9.1
   ATP + Phosphate + Pyruvate => AMP + H+ + Phosphoenolpyruvate + Diphosphate  (cytosol)
   Genes: WP_010267129.1

Citrate cycle (TCA cycle)
1. Isocitrate dehydrogenase (NAD) (ICDHx), EC 1.1.1.41
   Isocitrate + NAD+ <=> 2-Oxoglutarate + CO2 + NADH  (cytosol)
   Genes: WP_010268592.1

Channel-type facilitator
1. Potassium transport out via proton antiport (Kt3r)
   Potassium [cytosol] + H+ [extracellular space] => H+ [cytosol] + Potassium [extracellular space]
   Genes: WP_010265097.1 or WP_010266785.1 or WP_023386572.1

Carbohydrates and related molecules
1. Methyl cis aconitase (MCA)
   2-Methylcitrate <=> Methylisocitrate  (cytosol)

Wood Ljungadhl Pathway
1. 5,10-methylenetetrahydrofolate reductase (Ferredoxin) Electron bifurcating (MTHFR5)
   H+ + 5,10-Methylenetetrahydrofolate + 2 NADH + Ferredoxin (oxidized form 4:2) <=> 5-Methyltetrahydrofolate + 2 NAD+ + Ferredoxin (reduced form 4:2)  (cytosol)

NAD Metabolism
1. Nicotinate-mononucleotide adenylyltransferase (NADS2), EC 6.3.5.1
   ATP + Deamino-NAD+ + L-Glutamine + H2O => AMP + L-Glutamate + H+ + NAD+ + Diphosphate  (cytosol)
   Genes: WP_010269744.1

Biomass and maintenance functions
1. Nucleoside-triphosphatase (ATP) (NTP1), EC 3.6.4.9
   ATP + H2O => ADP + H+ + Phosphate  (cytosol)
   Genes: WP_010265084.1 or WP_010268572.1
2. ATP maintenance requirement (ATPM), EC 3.6.1.15, 3.6.1.3, 3.6.1.5
   ATP + H2O => ADP + H+ + Phosphate  (cytosol)
   Genes: none (spontaneous)

Nitrite metabolism
1. NTRARz
   Nitrate + Reduced thioredoxin => H2O + Nitrite + Oxidized thioredoxin  (cytosol)
   Genes: WP_010267463.1

Nucleotides and nucleic acids
1. Phosphoribosylaminoimidazole synthetase (PRAIS_1), EC 6.3.3.1
   ATP + 2-(Formamido)-N1-(5-phospho-D-ribosyl)acetamidine => ADP + 5-amino-1-(5-phospho-D-ribosyl)imidazole + H+ + Phosphate  (cytosol)
   Genes: WP_010265758.1

Histidine metabolism
1. Phosphoribosylpyrophosphate synthetase (PRPPS), EC 2.7.6.1
   ATP + Alpha-D-Ribose 5-phosphate <=> AMP + H+ + 5-Phospho-alpha-D-ribose 1-diphosphate  (cytosol)
   Genes: WP_010268380.1

Pentose and glucuronate interconversions
1. RBK Dr (RBK_Dr), EC 2.7.1.16, 2.7.1.47
   ATP + D-Ribulose => ADP + H+ + D-Ribulose 5-phosphate  (cytosol)

Oxidoreduction of electron transfer metabolites
1. Succinyl-coA reductase (NADPH) (SSCOARy), EC 1.2.1.76
   H+ + NADPH + Succinyl-CoA <=> CoA + NADP+ + Succinic semialdehyde  (cytosol)

Cofactor and Prosthetic Group Metabolism
1. Hydrogen peroxide reductase (thioredoxin) (THIORDXi), EC 1.11.1.16
   Hydrogen peroxide + Reduced thioredoxin => 2 H2O + Oxidized thioredoxin  (cytosol)
   Genes: WP_010264686.1 and WP_010266982.1

Thiamine metabolism
1. Thiaminase (TMN), EC 3.5.99.2
   H2O + Thiamin => 4-Amino-5-hydroxymethyl-2-methylpyrimidine + 4-Methyl-5-(2-hydroxyethyl)-thiazole + H+  (cytosol)